One subsystem of EMBL GEMs Shewanella pealeana ATCC 700345, a genome-scale metabolic model of Shewanella pealeana ATCC 700345: 162 reactions and 148 genes.
The model file names no subsystems; reactions are grouped by the subsystem or pathway that their identifiers have in BiGG, VMH, KEGG or MetaCyc, so a group may be only a fragment of its pathway.

1. 4-amino-4-deoxychorismate synthase, EC 2.6.1.85
   Chorismate + L-Glutamine -> 4-amino-4-deoxychorismate + L-Glutamate  (cytosol)
   Genes: WP_012155273.1 and WP_012156717.1

2. 4-aminobenzoate synthase, EC 4.1.3.38
   4-amino-4-deoxychorismate -> 4-Aminobenzoate + H+ + Pyruvate  (cytosol)
   Genes: WP_012155161.1 or WP_012155162.1

3. Dihydropteroate synthase, EC 2.5.1.15
   4-Aminobenzoate + 6-hydroxymethyl-dihydropterin pyrophosphate -> Dihydropteroate + Diphosphate  (cytosol)
   Genes: WP_049767979.1

4. Dihydrofolate synthase, EC 6.3.2.17
   ATP + Dihydropteroate + L-Glutamate -> ADP + 7,8-Dihydrofolate + H+ + Phosphate  (cytosol)
   Genes: WP_012154865.1

5. Dihydrofolate reductase, EC 1.5.1.3
   7,8-Dihydrofolate + H+ + NADPH <-> NADP+ + 5,6,7,8-Tetrahydrofolate  (cytosol)
   Genes: WP_012154118.1 or WP_012156549.1

6. 1-deoxy-D-xylulose 5-phosphate synthase, EC 2.2.1.7
   Glyceraldehyde 3-phosphate + H+ + Pyruvate -> CO2 + 1-deoxy-D-xylulose 5-phosphate  (cytosol)
   Genes: WP_012156212.1

7. 1-deoxy-D-xylulose reductoisomerase, EC 1.1.1.267
   1-deoxy-D-xylulose 5-phosphate + H+ + NADPH -> 2-C-methyl-D-erythritol 4-phosphate + NADP+  (cytosol)
   Genes: WP_012156102.1

8. 2-C-methyl-D-erythritol 4-phosphate cytidylyltransferase, EC 2.7.7.60
   2-C-methyl-D-erythritol 4-phosphate + CTP + H+ -> 4-(cytidine 5'-diphospho)-2-C-methyl-D-erythritol + Diphosphate  (cytosol)
   Genes: WP_012154441.1

9. 4-(cytidine 5'-diphospho)-2-C-methyl-D-erythritol kinase, EC 2.7.1.148
   4-(cytidine 5'-diphospho)-2-C-methyl-D-erythritol + ATP -> 2-phospho-4-(cytidine 5'-diphospho)-2-C-methyl-D-erythritol + ADP + H+  (cytosol)
   Genes: WP_012156347.1

10. 2-C-methyl-D-erythritol 2,4-cyclodiphosphate synthase, EC 4.6.1.12
   2-phospho-4-(cytidine 5'-diphospho)-2-C-methyl-D-erythritol -> 2-C-methyl-D-erythritol 2,4-cyclodiphosphate + CMP  (cytosol)
   Genes: WP_012154442.1

11. 2C-methyl-D-erythritol 2,4 cyclodiphosphate dehydratase
   2-C-methyl-D-erythritol 2,4-cyclodiphosphate + NADH -> 1-hydroxy-2-methyl-2-(E)-butenyl 4-diphosphate + H2O + NAD+  (cytosol)
   Genes: WP_012154558.1

12. 1-hydroxy-2-methyl-2-(E)-butenyl 4-diphosphate reductase (dmpp), EC 1.17.1.2
   H+ + 1-hydroxy-2-methyl-2-(E)-butenyl 4-diphosphate + NADH -> Dimethylallyl diphosphate + H2O + NAD+  (cytosol)
   Genes: WP_012154344.1 or WP_012155309.1

13. Dimethylallyltranstransferase, EC 2.5.1.1
   Dimethylallyl diphosphate + Isopentenyl diphosphate -> Geranyl diphosphate + Diphosphate  (cytosol)
   Genes: WP_012156211.1

14. Geranyltranstransferase, EC 2.5.1.10
   Geranyl diphosphate + Isopentenyl diphosphate -> Farnesyl diphosphate + Diphosphate  (cytosol)
   Genes: WP_012156211.1

15. Heme O synthase, EC 2.5.1.-
   Farnesyl diphosphate + H2O + Protoheme -> Heme O + Diphosphate  (cytosol)
   Genes: WP_012157196.1

16. Octaprenyl pyrophosphate synthase, EC 2.5.1.90
   Farnesyl diphosphate + 5 Isopentenyl diphosphate -> All-trans-Octaprenyl diphosphate + 5 Diphosphate  (cytosol)
   Genes: WP_012154112.1

17. 1,4-dihydroxy-2-naphthoate octaprenyltransferase
   1,4-Dihydroxy-2-naphthoate + All-trans-Octaprenyl diphosphate -> 2-Demethylmenaquinone 8 + CO2 + H+ + Diphosphate  (cytosol)
   Genes: WP_012156019.1

18. S-adenosylmethione:2-demethylmenaquinone methyltransferase
   2-Demethylmenaquinone 8 + S-Adenosyl-L-methionine -> S-Adenosyl-L-homocysteine + H+ + Menaquinone 8  (cytosol)
   Genes: WP_012153991.1 or WP_012156983.1 or WP_012156985.1

19. L-aspartate oxidase
   L-Aspartate + Menaquinone 8 -> H+ + Iminoaspartate + Menaquinol 8  (cytosol)
   Genes: WP_012154288.1

20. Quinolinate synthase, EC 2.5.1.72
   Dihydroxyacetone phosphate + Iminoaspartate -> 2 H2O + Phosphate + Quinolinate  (cytosol)
   Genes: WP_012155479.1

21. Nicotinate-nucleotide diphosphorylase (carboxylating), EC 2.4.2.19
   2 H+ + 5-Phospho-alpha-D-ribose 1-diphosphate + Quinolinate -> CO2 + Nicotinate D-ribonucleotide + Diphosphate  (cytosol)
   Genes: WP_012153681.1

22. 1,4-dihydroxy-2-naphthoate octaprenyltransferase, EC 2.5.1.74
   1,4-Dihydroxy-2-naphthoate + H+ + All-trans-Octaprenyl diphosphate -> 2-Demethylmenaquinol 8 + CO2 + Diphosphate  (cytosol)
   Genes: WP_012156019.1

23. S-adenosylmethione:2-demthylmenaquinole methyltransferase (menaquinone 8), EC 2.1.1.163
   2-Demethylmenaquinol 8 + S-Adenosyl-L-methionine -> S-Adenosyl-L-homocysteine + H+ + Menaquinol 8  (cytosol)
   Genes: WP_012156985.1

24. Hydroxybenzoate octaprenyltransferase, EC 2.5.1.39
   4-Hydroxybenzoate + All-trans-Octaprenyl diphosphate -> 3-Octaprenyl-4-hydroxybenzoate + Diphosphate  (cytosol)
   Genes: WP_012153735.1

25. Octaprenyl-hydroxybenzoate decarboxylase, EC 4.1.1.98
   3-Octaprenyl-4-hydroxybenzoate + H+ -> 2-Octaprenylphenol + CO2  (cytosol)
   Genes: WP_012153787.1

26. 2-Octaprenylphenol hydroxylase
   2-Octaprenylphenol + 0.5 O2 -> 2-Octaprenyl-6-hydroxyphenol  (cytosol)
   Genes: WP_012156987.1

27. Undecaprenyl diphosphate synthase, EC 2.5.1, 2.5.1.31, 2.5.1.
   Farnesyl diphosphate + 8 Isopentenyl diphosphate -> 8 Diphosphate + Undecaprenyl diphosphate  (cytosol)
   Genes: WP_086024366.1

28. 1-hydroxy-2-methyl-2-(E)-butenyl 4-diphosphate reductase (ipdp), EC 1.17.1.2
   H+ + 1-hydroxy-2-methyl-2-(E)-butenyl 4-diphosphate + NADH -> H2O + Isopentenyl diphosphate + NAD+  (cytosol)
   Genes: WP_012154344.1 or WP_012155309.1

29. 2C-methyl-D-erythritol 2,4 cyclodiphosphate dehydratase
   2-C-methyl-D-erythritol 2,4-cyclodiphosphate + 2 Flavodoxin reduced + H+ -> 2 Flavodoxin semi oxidized + 1-hydroxy-2-methyl-2-(E)-butenyl 4-diphosphate + H2O  (cytosol)
   Genes: WP_012154558.1 and WP_012155287.1

30. Pyridoxine 5'-phosphate synthase
   1-deoxy-D-xylulose 5-phosphate + NAD+ + O-Phospho-4-hydroxy-L-threonine -> CO2 + H+ + 2 H2O + NADH + Pyridoxine 5'-phosphate + Phosphate  (cytosol)
   Genes: WP_012154124.1 and WP_012154298.1

31. Pyridoxine 5'-phosphate oxidase, EC 1.4.3.5
   O2 + Pyridoxine 5'-phosphate -> Hydrogen peroxide + Pyridoxal 5'-phosphate  (cytosol)
   Genes: WP_012155706.1

32. D-alanine transaminase
   D-Alanine + Pyridoxal 5'-phosphate -> Pyridoxamine 5'-phosphate + Pyruvate  (cytosol)
   Genes: WP_012154397.1 or WP_012154415.1 or (WP_012154397.1 and WP_012154415.1)

33. Hypothetical enyme, EC 3.1.3.74
   H2O + Pyridoxamine 5'-phosphate -> Phosphate + Pyridoxamine  (cytosol)
   Genes: WP_012155807.1

34. Pyridoxamine kinase, EC 2.7.1.35
   ATP + Pyridoxamine -> ADP + H+ + Pyridoxamine 5'-phosphate  (cytosol)
   Genes: WP_012157104.1

35. Pyridoxamine 5'-phosphate oxidase, EC 1.4.3.5
   H2O + O2 + Pyridoxamine 5'-phosphate -> Hydrogen peroxide + Ammonium + Pyridoxal 5'-phosphate  (cytosol)
   Genes: WP_012155706.1

36. Alanine transaminase
   L-Alanine + Pyridoxal 5'-phosphate -> Pyridoxamine 5'-phosphate + Pyruvate  (cytosol)
   Genes: WP_012154397.1 or WP_012154415.1 or (WP_012154397.1 and WP_012154415.1)

37. Pyridoxal 5-phosphate phosphatase, EC 3.1.3.74
   H2O + Pyridoxal 5'-phosphate -> Phosphate + Pyridoxal  (cytosol)
   Genes: WP_012155807.1 or WP_012157104.1

38. Pyridoxal kinase, EC 2.7.1.35
   ATP + Pyridoxal -> ADP + H+ + Pyridoxal 5'-phosphate  (cytosol)
   Genes: WP_012157104.1

39. Pyridoxine 5-phosphate phosphatase, EC 3.1.3.74
   H2O + Pyridoxine 5'-phosphate -> Phosphate + Pyridoxine  (cytosol)
   Genes: WP_012155807.1 or WP_012157104.1

40. Pyridoxine kinase, EC 2.7.1.35
   ATP + Pyridoxine -> ADP + H+ + Pyridoxine 5'-phosphate  (cytosol)
   Genes: WP_012157104.1

41. Thiazole phosphate synthesis
   ATP + L-Cysteine + 1-deoxy-D-xylulose 5-phosphate + L-Tyrosine -> 4-Methyl-5-(2-phosphoethyl)-thiazole + L-Alanine + AMP + CO2 + H+ + H2O + Diphosphate + 4-Hydroxy-benzyl alcohol  (cytosol)
   Genes: WP_012154422.1 or (WP_012154739.1 and WP_012155612.1 and WP_012155613.1 and WP_012155614.1 and WP_012155615.1 and WP_012156207.1)

42. Thiamine-phosphate diphosphorylase, EC 2.5.1.3
   2-Methyl-4-amino-5-hydroxymethylpyrimidine diphosphate + 4-Methyl-5-(2-phosphoethyl)-thiazole + H+ -> Diphosphate + Thiamin monophosphate  (cytosol)
   Genes: WP_012155616.1

43. Thiamine-phosphate kinase, EC 2.7.4.16
   ATP + Thiamin monophosphate -> ADP + Thiamine diphosphate  (cytosol)
   Genes: WP_012154422.1 or WP_012156207.1

44. 2-oxoglutarate decarboxylase, EC 4.1.1.71
   2-Oxoglutarate + H+ + Thiamine diphosphate -> CO2 + Succinate semialdehyde-thiamin diphosphate anion  (cytosol)
   Genes: WP_041411145.1

45. 2-succinyl-6-hydroxy-2,4-cyclohexadiene 1-carboxylate synthase
   Isochorismate + Succinate semialdehyde-thiamin diphosphate anion -> 2-Succinyl-6-hydroxy-2,4-cyclohexadiene-1-carboxylate + Pyruvate + Thiamine diphosphate  (cytosol)
   Genes: WP_041411145.1

46. O-succinylbenzoate-CoA synthase, EC 4.2.1.113
   2-Succinyl-6-hydroxy-2,4-cyclohexadiene-1-carboxylate -> H2O + O-Succinylbenzoate  (cytosol)
   Genes: WP_012157164.1

47. O-succinylbenzoate-CoA ligase, EC 6.2.1.26
   ATP + CoA + O-Succinylbenzoate -> AMP + Diphosphate + O-Succinylbenzoyl-CoA  (cytosol)
   Genes: WP_012155360.1 or WP_012157165.1

48. Naphthoate synthase, EC 4.1.3.36
   O-Succinylbenzoyl-CoA -> CoA + 1,4-Dihydroxy-2-naphthoate  (cytosol)
   Genes: WP_012155315.1 or WP_012157412.1 or WP_041411468.1

49. Thiamin pyrophosphatase, EC 3.6.1.15
   H2O + Thiamine diphosphate -> H+ + Phosphate + Thiamin monophosphate  (cytosol)
   Genes: WP_012155764.1

50. Thiazole phosphate synthesis
   ATP + Dehydroglycine + 1-deoxy-D-xylulose 5-phosphate + H+ + IscS with bound sulfur + NADPH -> 4-Methyl-5-(2-phosphoethyl)-thiazole + AMP + CO2 + 2 H2O + IscS sulfur acceptor protein + NADP+ + Diphosphate  (cytosol)

51. ISC Cysteine desulfuration
   L-Cysteine + IscS sulfur acceptor protein -> L-Alanine + IscS with bound sulfur  (cytosol)
   Genes: WP_012153810.1 or WP_012154739.1

52. ISC [2Fe-2S] regeneration
   [2Fe-1S] desulfurated iron-sulfur cluster + IscS with bound sulfur + IscU scaffold protein -> 4 H+ + IscS sulfur acceptor protein + IscU with bound [2Fe-2S] cluster  (cytosol)
   Genes: WP_012154739.1 and WP_012154740.1

53. ISC [2Fe-2S] Synthesis II
   FADH2 + 2 Fe2+ + 2 IscS with bound sulfur + IscU with bound [2Fe-2S] cluster -> FAD + 6 H+ + 2 IscS sulfur acceptor protein + IscU with two bound [2Fe-2S] clusters  (cytosol)
   Genes: WP_012153644.1 and WP_012154739.1 and WP_012154740.1

54. ISC [4Fe-4S] Reduction
   FADH2 + 2 H+ + IscU with two bound [2Fe-2S] clusters -> FAD + IscU with bound [4Fe-4S] cluster  (cytosol)
   Genes: WP_012154740.1

55. ISC [4Fe-4S] Transfer
   4 H+ + IscU with bound [4Fe-4S] cluster -> [4Fe-4S] iron-sulfur cluster + IscU scaffold protein  (cytosol)
   Genes: WP_012154740.1 and WP_012154741.1

56. Iron-sulfur cluster damage (peroxide, spontaneous)
   2 [4Fe-4S] iron-sulfur cluster + 2 H+ + Hydrogen peroxide -> 2 [3Fe-4S] damaged iron-sulfur cluster + 2 Fe3+ + 2 H2O  (cytosol)
   Genes: none (spontaneous)

57. Iron-sulfur cluster repair
   [3Fe-4S] damaged iron-sulfur cluster + Fe2+ -> [4Fe-4S] iron-sulfur cluster  (cytosol)
   Genes: WP_012153652.1

58. Iron-sulfur cluster damage (nitrous oxide, spontaneous)
   2 [4Fe-4S] iron-sulfur cluster + 2 H+ + 2 Nitric oxide -> 2 [3Fe-4S] damaged iron-sulfur cluster + 2 Fe3+ + H2O + Nitrous oxide  (cytosol)
   Genes: none (spontaneous)

59. Fe(III) reduction
   FADH2 + 2 Fe3+ -> FAD + 2 Fe2+ + 2 H+  (cytosol)
   Genes: WP_012153786.1

60. Ferrochelatase, EC 4.99.1.1
   Fe2+ + Protoporphyrin -> 2 H+ + Protoheme  (cytosol)
   Genes: WP_012154778.1

61. Sirohydrochlorin ferrochelatase, EC 4.99.1.4
   Fe2+ + Sirohydrochlorin -> 3 H+ + Siroheme  (cytosol)
   Genes: WP_012153927.1

62. Lipoate synthase
   [4Fe-4S] iron-sulfur cluster + 2 S-Adenosyl-L-methionine + H+ + NAD+ + Octanoate (protein bound) -> [2Fe-2S] iron-sulfur cluster + 2 5'-Deoxyadenosine + 2 Fe2+ + Lipoate (protein bound) + 2 L-Methionine + NADH  (cytosol)
   Genes: WP_012156374.1

63. Biotin synthase
   [2Fe-2S] iron-sulfur cluster + S-Adenosyl-L-methionine + Dethiobiotin -> [2Fe-1S] desulfurated iron-sulfur cluster + Biotin + 5'-Deoxyadenosine + H+ + L-Methionine  (cytosol)
   Genes: WP_012155044.1

64. Biotin synthase, EC 2.8.1.6
   Dethiobiotin + 2 Sulfur <-> Biotin + Hydrogen sulfide  (cytosol)

65. 5'-deoxyadenosine nuclosidase
   5'-Deoxyadenosine + H2O -> 5'-deoxyribose + Adenine  (cytosol)
   Genes: WP_012154261.1

66. ISC [2Fe-2S] Transfer
   4 H+ + IscU with bound [2Fe-2S] cluster -> [2Fe-2S] iron-sulfur cluster + IscU scaffold protein  (cytosol)
   Genes: WP_012154740.1 and WP_012154741.1

67. MoaD sulfuration (nadh, assumed)
   IscS with bound sulfur + MoaD Protein with bound AMP + NADH -> AMP + IscS sulfur acceptor protein + MoaD Protein with thiocarboxylate + NAD+  (cytosol)
   Genes: WP_012154739.1 and WP_012157305.1

68. Molybdopterin synthase
   Cyclic pyranopterin monophosphate + Cu2+ + 2 MoaD Protein with thiocarboxylate -> 5 H+ + 2 MoaD Protein with carboxylate + Molybdopterin  (cytosol)
   Genes: WP_012157304.1 and WP_012157305.1

69. Molybdopterin synthase sulfurylase
   ATP + H+ + MoaD Protein with carboxylate -> MoaD Protein with bound AMP + Diphosphate  (cytosol)
   Genes: WP_012153402.1

70. Molybdopterin adenylyltransferase, EC 2.7.7.75
   ATP + H+ + Molybdopterin -> Adenylated molybdopterin + Diphosphate  (cytosol)
   Genes: WP_012157307.1 or WP_012157385.1

71. Bis-molybdenum cofactor synthase
   Molybdenum cofactor + Adenylated molybdopterin -> AMP + Bis-molybdenum cofactor + Cu2+  (cytosol)
   Genes: WP_012153403.1

72. Bis-molybdopterin guanine dinucleotide synthase (single GDP)
   Bis-molybdenum cofactor + GTP + H+ -> Bis-molybdopterin mono-guanine dinucleotide + Diphosphate  (cytosol)
   Genes: WP_012157285.1

73. Bis-molybdopterin guanine dinucleotide synthase
   Bis-molybdopterin mono-guanine dinucleotide + GTP + H+ -> Bis-molybdopterin guanine dinucleotide + Diphosphate  (cytosol)
   Genes: WP_012157285.1

74. Molybdenum cofactor synthase
   2 H+ + Molybdate + Adenylated molybdopterin -> AMP + Cu2+ + H2O + Molybdenum cofactor  (cytosol)
   Genes: WP_012153403.1

75. Gamma-glutamylcysteine synthetase, EC 6.3.2.2
   ATP + L-Cysteine + L-Glutamate -> ADP + Gamma-L-Glutamyl-L-cysteine + H+ + Phosphate  (cytosol)
   Genes: WP_012154461.1

76. Glutathione synthetase, EC 6.3.2.3
   ATP + Gamma-L-Glutamyl-L-cysteine + Glycine -> ADP + Reduced glutathione + H+ + Phosphate  (cytosol)
   Genes: WP_012153865.1 or WP_012155531.1 or WP_083766690.1

77. Formaldehyde glutathione ligase (spontaneous), EC 4.4.1.22
   Formaldehyde + Reduced glutathione <-> Hydroxymethylglutathione  (cytosol)
   Genes: none (spontaneous)

78. Formaldehyde dehydrogenase, EC 1.1.1, 1.1.1.284
   Hydroxymethylglutathione + NAD+ <-> S-Formylglutathione + H+ + NADH  (cytosol)
   Genes: WP_012153538.1

79. S-Formylglutathione hydralase, EC 3.1.2.12
   S-Formylglutathione + H2O -> Formate + Reduced glutathione + H+  (cytosol)
   Genes: WP_012153539.1

80. Glutathione oxidoreductase, EC 1.8.1.7
   Oxidized glutathione + H+ + NADPH <-> 2 Reduced glutathione + NADP+  (cytosol)
   Genes: WP_012157258.1

81. Glutamyl-tRNA synthetase, EC 6.1.1.24
   ATP + L-Glutamate + TRNA (Glu) -> AMP + L-Glutamyl-tRNA(Glu) + Diphosphate  (cytosol)
   Genes: WP_012153960.1 or WP_012154707.1

82. Glutamyl-tRNA reductase, EC 1.2.1.70
   L-Glutamyl-tRNA(Glu) + H+ + NADPH -> L-Glutamate 1-semialdehyde + NADP+ + TRNA (Glu)  (cytosol)
   Genes: WP_012156345.1

83. Glutamate-1-semialdehyde aminotransferase, EC 5.4.3.8
   L-Glutamate 1-semialdehyde <-> 5-Amino-4-oxopentanoate  (cytosol)
   Genes: WP_012154234.1

84. Porphobilinogen synthase, EC 4.2.1.24
   2 5-Amino-4-oxopentanoate -> H+ + 2 H2O + Porphobilinogen  (cytosol)
   Genes: WP_012156994.1

85. Hydroxymethylbilane synthase, EC 4.3.1.8
   H2O + 4 Porphobilinogen -> Hydroxymethylbilane + 4 Ammonium  (cytosol)
   Genes: WP_012153642.1

86. Uroporphyrinogen-III synthase, EC 4.2.1.75
   Hydroxymethylbilane -> H2O + Uroporphyrinogen III  (cytosol)
   Genes: WP_012153641.1

87. Uroporphyrinogen methyltransferase, EC 2.1.1.107
   2 S-Adenosyl-L-methionine + Uroporphyrinogen III -> 2 S-Adenosyl-L-homocysteine + Dihydrosirohydrochlorin + H+  (cytosol)
   Genes: WP_012153640.1 or WP_012153927.1

88. Sirohydrochlorin dehydrogenase (NAD), EC 1.3.1.76
   Dihydrosirohydrochlorin + NAD+ -> H+ + NADH + Sirohydrochlorin  (cytosol)
   Genes: WP_012153927.1

89. Uroporphyrinogen decarboxylase (uroporphyrinogen III), EC 4.1.1.37
   4 H+ + Uroporphyrinogen III -> 4 CO2 + Coproporphyrinogen III  (cytosol)
   Genes: WP_012153693.1

90. Coproporphyrinogen oxidase (O2 required), EC 1.3.3.3
   Coproporphyrinogen III + 2 H+ + O2 -> 2 CO2 + 2 H2O + Protoporphyrinogen IX  (cytosol)
   Genes: WP_012153313.1 or WP_012154274.1 or WP_012157314.1

91. Protoporphyrinogen oxidase (aerobic), EC 1.3.3.4
   1.5 O2 + Protoporphyrinogen IX -> 3 H2O + Protoporphyrin  (cytosol)
   Genes: WP_012153301.1 or WP_012153938.1 or WP_012156343.1

92. Protoporphyrinogen oxidase (anaerobic), EC 1.3.3.4
   3 Fumarate + Protoporphyrinogen IX -> Protoporphyrin + 3 Succinate  (cytosol)
   Genes: WP_012153301.1 or WP_012153938.1

93. Oxygen Independent coproporphyrinogen-III oxidase, EC 1.3.99.22
   2 S-Adenosyl-L-methionine + Coproporphyrinogen III -> 2 CO2 + 2 5'-Deoxyadenosine + 2 L-Methionine + Protoporphyrinogen IX  (cytosol)
   Genes: WP_012154376.1 or WP_083766665.1

94. O-Phospho-4-hydroxy-L-threonine:2-oxoglutarate aminotransferase, EC 2.6.1.52
   L-Glutamate + 2-Oxo-3-hydroxy-4-phosphobutanoate <-> 2-Oxoglutarate + O-Phospho-4-hydroxy-L-threonine  (cytosol)
   Genes: WP_012155305.1

95. 2-succinyl-5-enolpyruvyl-6-hydroxy-3-cyclohexene-1-carboxylate synthase, EC 2.2.1.9
   2-Oxoglutarate + H+ + Isochorismate -> 2-succinyl-5-enolpyruvyl-6-hydroxy-3-cyclohexene-1-carboxylate + CO2  (cytosol)
   Genes: WP_041411145.1

96. 2-succinyl-6-hydroxy-2,4-cyclohexadiene 1-carboxylate synthase, EC 4.2.99.20
   2-succinyl-5-enolpyruvyl-6-hydroxy-3-cyclohexene-1-carboxylate -> 2-Succinyl-6-hydroxy-2,4-cyclohexadiene-1-carboxylate + Pyruvate  (cytosol)
   Genes: WP_012157163.1

97. 4-Hydroxy-L-threonine synthase, EC 4.2.3.1
   H2O + O-Phospho-4-hydroxy-L-threonine -> 4-Hydroxy-L-threonine + Phosphate  (cytosol)
   Genes: WP_012154326.1

98. 4-Hydroxy-L-threonine kinase, EC 2.7.1
   4-Hydroxy-L-threonine + ATP -> ADP + H+ + O-Phospho-4-hydroxy-L-threonine  (cytosol)
   Genes: WP_012154325.1

99. 4-amino-2-methyl-5-phosphomethylpyrimidine synthetase
   5-amino-1-(5-phospho-D-ribosyl)imidazole + H2O -> 4-Amino-2-methyl-5-phosphomethylpyrimidine + 2 Formate + 4 H+  (cytosol)
   Genes: WP_012155617.1

100. Phosphomethylpyrimidine kinase, EC 2.7.4.7
   4-Amino-2-methyl-5-phosphomethylpyrimidine + ATP -> 2-Methyl-4-amino-5-hydroxymethylpyrimidine diphosphate + ADP  (cytosol)

101. 2-Methyl-4-amino-5-hydroxymethylpyrimidine diphosphatase
   2-Methyl-4-amino-5-hydroxymethylpyrimidine diphosphate + H2O -> 4-Amino-2-methyl-5-phosphomethylpyrimidine + H+ + Phosphate  (cytosol)
   Genes: WP_012155764.1

102. 4-amino-2-methyl-5-phosphomethylpyrimidine synthetase
   5-amino-1-(5-phospho-D-ribosyl)imidazole + H2O + NAD+ -> 4-Amino-2-methyl-5-phosphomethylpyrimidine + 2 Formate + 3 H+ + NADH  (cytosol)
   Genes: WP_012155617.1

103. Aspartate 1-decarboxylase, EC 4.1.1.15
   L-Aspartate + H+ -> Beta-Alanine + CO2  (cytosol)
   Genes: WP_012155941.1

104. Pantothenate synthase, EC 6.3.2.1
   Beta-Alanine + ATP + (R)-Pantoate -> AMP + H+ + (R)-Pantothenate + Diphosphate  (cytosol)
   Genes: WP_012153956.1

105. Pantothenate kinase, EC 2.7.1.33
   ATP + (R)-Pantothenate -> D-4'-Phosphopantothenate + ADP + H+  (cytosol)
   Genes: WP_012153444.1

106. Phosphopantothenate-cysteine ligase, EC 6.3.2.5
   D-4'-Phosphopantothenate + CTP + L-Cysteine -> N-((R)-4-Phosphopantothenoyl)-L-cysteine + CMP + H+ + Diphosphate  (cytosol)
   Genes: WP_012157030.1

107. Phosphopantothenoylcysteine decarboxylase, EC 4.1.1.36
   N-((R)-4-Phosphopantothenoyl)-L-cysteine + H+ -> CO2 + Pantetheine 4'-phosphate  (cytosol)
   Genes: WP_012157030.1

108. Pantetheine-phosphate adenylyltransferase, EC 2.7.7.3
   ATP + H+ + Pantetheine 4'-phosphate -> Dephospho-CoA + Diphosphate  (cytosol)
   Genes: WP_012157295.1

109. Dephospho-CoA kinase, EC 2.7.1.24
   ATP + Dephospho-CoA -> ADP + CoA + H+  (cytosol)
   Genes: WP_012153676.1

110. L-aspartate oxidase
   L-Aspartate + Ubiquinone-8 -> H+ + Iminoaspartate + Ubiquinol-8  (cytosol)
   Genes: WP_012154288.1

111. L-aspartate oxidase, EC 1.5.99
   L-Aspartate + Fumarate -> H+ + Iminoaspartate + Succinate  (cytosol)
   Genes: WP_012154288.1

112. L-aspartate oxidase, EC 1.4.3.16
   L-Aspartate + O2 -> H+ + Hydrogen peroxide + Iminoaspartate  (cytosol)
   Genes: WP_012154288.1

113. Biotin synthase (ala-L producing)
   L-Cysteine + Dethiobiotin -> L-Alanine + Biotin + 2 H+  (cytosol)
   Genes: WP_012155044.1

114. Biotin synthase, EC 2.8.1.6
   S-Adenosyl-L-methionine + Dethiobiotin + Sulfur -> Biotin + 5'-Deoxyadenosine + H+ + L-Methionine  (cytosol)
   Genes: WP_012155044.1

115. Cobinamide adenyltransferase, EC 2.5.1.17
   ATP + Cobinamide + H+ <-> Adenosyl cobinamide + Inorganic triphosphate  (cytosol)
   Genes: WP_012156589.1

116. Cob(I)alamin adenosyltransferase, EC 2.5.1.17
   ATP + Cob(I)alamin + H+ <-> Adenosylcobalamin + Inorganic triphosphate  (cytosol)
   Genes: WP_012156589.1

117. Cobinamide adenyltransferase
   ATP + Cobinamide + H2O -> Adenosyl cobinamide + Phosphate + Diphosphate  (cytosol)
   Genes: WP_012156589.1

118. Cob(I)alamin adenosyltransferase, EC 2.5.1.17
   ATP + Cob(I)alamin + H2O -> Adenosylcobalamin + Phosphate + Diphosphate  (cytosol)
   Genes: WP_012156589.1

119. Chorismate pyruvate lyase, EC 4.1.3.40
   Chorismate -> 4-Hydroxybenzoate + Pyruvate  (cytosol)
   Genes: WP_012157336.1

120. Cyclic pyranopterin monophosphate synthase, EC 4.1.99.18
   GTP + H2O -> Cyclic pyranopterin monophosphate + Diphosphate  (cytosol)
   Genes: WP_012157308.1 and WP_041411171.1

121. 3,4-Dihydroxy-2-butanone-4-phosphate synthase, EC 4.1.99.12
   D-Ribulose 5-phosphate -> 3,4-dihydroxy-2-butanone 4-phosphate + Formate + H+  (cytosol)
   Genes: WP_012153406.1 or WP_012154419.1

122. Riboflavin synthase, EC 2.5.1.78
   4-(1-D-Ribitylamino)-5-aminouracil + 3,4-dihydroxy-2-butanone 4-phosphate -> 6,7-Dimethyl-8-(1-D-ribityl)lumazine + 2 H2O + Phosphate  (cytosol)
   Genes: WP_012154420.1 or WP_012155503.1

123. Riboflavin synthase, EC 2.5.1.9
   2 6,7-Dimethyl-8-(1-D-ribityl)lumazine -> 4-(1-D-Ribitylamino)-5-aminouracil + Riboflavin  (cytosol)
   Genes: WP_012154418.1 or WP_012154420.1

124. Flavin reductase, EC 1.5.1.41
   H+ + NADPH + Riboflavin -> NADP+ + Reduced riboflavin  (cytosol)
   Genes: WP_012153786.1 or (WP_012153918.1 and WP_012153919.1)

125. Flavin reductase (NAD), EC 1.5.1.41
   H+ + NADH + Riboflavin -> NAD+ + Reduced riboflavin  (cytosol)
   Genes: WP_012153786.1

126. Riboflavin kinase, EC 2.7.1.26
   ATP + Riboflavin -> ADP + FMN + H+  (cytosol)
   Genes: WP_012154340.1

127. FMN adenylyltransferase, EC 2.7.7.2
   ATP + FMN + H+ -> FAD + Diphosphate  (cytosol)
   Genes: WP_012154340.1

128. FMN reductase, EC 1.5.1.42
   FMN + H+ + NADH -> Reduced FMN + NAD+  (cytosol)
   Genes: WP_012153786.1 or WP_012155382.1

129. FMN reductase, EC 1.5.1.39
   FMN + H+ + NADPH -> Reduced FMN + NADP+  (cytosol)
   Genes: WP_012153786.1 or (WP_012153918.1 and WP_012153919.1)

130. Erythrose 4-phosphate dehydrogenase, EC 1.2.1.72
   D-Erythrose 4-phosphate + H2O + NAD+ <-> 4-Phospho-D-erythronate + 2 H+ + NADH  (cytosol)
   Genes: WP_012154052.1 or WP_012156929.1

131. Erythronate 4-phosphate (4per) dehydrogenase, EC 1.1.1.290
   4-Phospho-D-erythronate + NAD+ <-> H+ + NADH + 2-Oxo-3-hydroxy-4-phosphobutanoate  (cytosol)
   Genes: WP_041410892.1

132. FAD reductase, EC 1.5.1.45
   FAD + H+ + NADH -> FADH2 + NAD+  (cytosol)
   Genes: WP_012153786.1

133. FAD reductase, EC 1.5.1.45
   FAD + H+ + NADPH -> FADH2 + NADP+  (cytosol)
   Genes: WP_012153918.1 and WP_012153919.1

134. GDP diphosphokinase, EC 2.7.6.5
   ATP + GDP -> AMP + H+ + Guanosine 3',5'-bis(diphosphate)  (cytosol)
   Genes: WP_012154436.1 or WP_012157070.1

135. Guanosine-3',5'-bis(diphosphate) 3'-diphosphatase, EC 3.1.7.2
   H2O + Guanosine 3',5'-bis(diphosphate) -> GDP + Diphosphate  (cytosol)
   Genes: WP_012157070.1

136. Glutathione hydralase (periplasmic), EC 3.4.19, 3.4.19.13
   Reduced glutathione + H2O -> Cys-Gly + L-Glutamate  (periplasm)
   Genes: WP_049768002.1

137. GTP cyclohydrolase I, EC 3.5.4.16
   GTP + H2O -> 2-Amino-4-hydroxy-6-(erythro-1,2,3-trihydroxypropyl)dihydropteridine triphosphate + Formate + H+  (cytosol)
   Genes: WP_012157034.1

138. Dihydroneopterin triphosphate pyrophosphatase, EC 3.6.1.67
   2-Amino-4-hydroxy-6-(erythro-1,2,3-trihydroxypropyl)dihydropteridine triphosphate + H2O -> Dihydroneopterin monophosphate + H+ + Diphosphate  (cytosol)
   Genes: WP_012153673.1 or WP_012153731.1 or WP_012154279.1 or WP_012155455.1 or WP_012155474.1

139. Dihydroneopterin monophosphate dephosphorylase, EC 3.6.1.-
   Dihydroneopterin monophosphate + H2O -> Dihydroneopterin + Phosphate  (cytosol)
   Genes: WP_012154279.1 or WP_012155455.1 or WP_012155474.1

140. Dihydroneopterin aldolase reversible, EC 4.1.2.25
   Dihydroneopterin <-> 6-hydroxymethyl dihydropterin + Glycolaldehyde  (cytosol)

141. 6-hydroxymethyl-dihydropterin pyrophosphokinase, EC 2.7.6.3
   6-hydroxymethyl dihydropterin + ATP -> 6-hydroxymethyl-dihydropterin pyrophosphate + AMP + H+  (cytosol)
   Genes: WP_012153958.1

142. GTP cyclohydrolase II (25drapp), EC 3.5.4.25
   GTP + 3 H2O -> 2,5-Diamino-6-(ribosylamino)-4-(3H)-pyrimidinone 5'-phosphate + Formate + 2 H+ + Diphosphate  (cytosol)
   Genes: WP_012155842.1

143. Diaminohydroxyphosphoribosylaminopryrimidine deaminase (25drapp), EC 3.5.4.26
   2,5-Diamino-6-(ribosylamino)-4-(3H)-pyrimidinone 5'-phosphate + H+ + H2O -> 5-Amino-6-(5'-phosphoribosylamino)uracil + Ammonium  (cytosol)
   Genes: WP_012154417.1

144. 5-amino-6-(5-phosphoribosylamino)uracil reductase, EC 1.1.1.193
   5-Amino-6-(5'-phosphoribosylamino)uracil + H+ + NADPH -> 5-Amino-6-(5'-phosphoribitylamino)uracil + NADP+  (cytosol)
   Genes: WP_012154417.1

145. Pyrimidine phosphatase, EC 3.1.3.-
   5-Amino-6-(5'-phosphoribitylamino)uracil + H2O -> 4-(1-D-Ribitylamino)-5-aminouracil + Phosphate  (cytosol)

146. GTP diphosphokinase, EC 2.7.6.5
   ATP + GTP -> AMP + Guanosine 3'-diphosphate 5'-triphosphate + H+  (cytosol)
   Genes: WP_012154436.1

147. Guanosine 3'-diphosphate 5'-triphosphate 3'-diphosphatase, EC 3.1.7.2
   Guanosine 3'-diphosphate 5'-triphosphate + H2O -> GTP + Diphosphate  (cytosol)
   Genes: WP_012157070.1

148. Guanosine-5'-triphosphate,3'-diphosphate diphosphatase, EC 3.6.1.40
   Guanosine 3'-diphosphate 5'-triphosphate + H2O -> H+ + Phosphate + Guanosine 3',5'-bis(diphosphate)  (cytosol)
   Genes: WP_012153669.1

149. Hydroxymethylpyrimidine kinase (ATP), EC 2.7.1.49
   4-Amino-5-hydroxymethyl-2-methylpyrimidine + ATP -> 4-Amino-2-methyl-5-phosphomethylpyrimidine + ADP + H+  (cytosol)
   Genes: WP_012154930.1 or WP_012157104.1

150. Isochorismate synthase, EC 5.4.4.2
   Chorismate <-> Isochorismate  (cytosol)
   Genes: WP_012157277.1

151. Lipoyl(octanoyl) transferase
   H+ + Octanoyl-ACP (n-C8:0ACP) -> Acyl carrier protein + Octanoate (protein bound)  (cytosol)
   Genes: WP_012156373.1

152. 3-methyl-2-oxobutanoate hydroxymethyltransferase, EC 2.1.2.11
   3-Methyl-2-oxobutanoate + H2O + 5,10-Methylenetetrahydrofolate -> 2-Dehydropantoate + 5,6,7,8-Tetrahydrofolate  (cytosol)
   Genes: WP_012153957.1

153. 2-dehydropantoate 2-reductase, EC 1.1.1.169
   2-Dehydropantoate + H+ + NADPH -> NADP+ + (R)-Pantoate  (cytosol)
   Genes: WP_012153613.1 or WP_012156334.1

154. NAD diphosphatase, EC 3.6.1.9
   H2O + NAD+ -> AMP + 2 H+ + NMN  (cytosol)
   Genes: WP_012154933.1

155. Nicotinamide-nucleotide adenylyltransferase, EC 2.7.7.18
   ATP + H+ + NMN -> NAD+ + Diphosphate  (cytosol)
   Genes: WP_012156364.1

156. NAD kinase, EC 2.7.1.23
   ATP + NAD+ -> ADP + H+ + NADP+  (cytosol)
   Genes: WP_012156214.1

157. NAD nucleosidase, EC 3.5.1.-
   H2O + NAD+ -> ADPribose + H+ + Nicotinamide  (cytosol)

158. Nicotinamidase, EC 3.5.1.19
   H2O + Nicotinamide -> Nicotinate + Ammonium  (cytosol)
   Genes: WP_012154093.1

159. NAD synthase (nh3), EC 6.3.1.5
   ATP + Deamino-NAD+ + Ammonium -> AMP + H+ + NAD+ + Diphosphate  (cytosol)
   Genes: WP_012155001.1

160. Nmn hydrolysis, EC 3.1.3.5
   H2O + NMN -> Phosphate + N Ribosylnicotinamide C11H15N2O5  (extracellular space)
   Genes: WP_012153919.1

161. Ribosylnicotinamide kinase, EC 2.7.1.22
   ATP + N Ribosylnicotinamide C11H15N2O5 -> ADP + H+ + NMN  (cytosol)
   Genes: WP_012157221.1

162. Tyrosine lyase, EC 4.1.99.19
   S-Adenosyl-L-methionine + NADPH + L-Tyrosine -> P-Cresol + 5'-Deoxyadenosine + Dehydroglycine + H+ + L-Methionine + NADP+  (cytosol)
   Genes: WP_012155613.1

Subsystem: Cofactor and Prosthetic Group Biosynthesis